Organism: Davidia involucrata
Source: MapMan bin assignment (PLAZA 5.0)

Genes assigned to this bin (2):
- Dinv15559
- Dinv16572

MapMan bin: Carbohydrate metabolism > oxidative pentose phosphate pathway > oxidative phase > 6-phosphogluconate dehydrogenase
Identifier: 3.9.1.3
Parent bin: Carbohydrate metabolism > oxidative pentose phosphate pathway > oxidative phase
